Inositol phosphate metabolism in Schizosaccharomyces pombe (part 1 of 3)
Subsystem of ecModel (Yeast-Species-GEMs, ec_Schizosaccharomyces_pombe_GEM), a genome-scale metabolic model of Schizosaccharomyces pombe. It holds 360 reactions and 19 genes.

1. myo-inositol 1-phosphatase (No1) (r_0757No1)
   1D-myo-inositol 1-phosphate + H2O + 0.0005787 prot_P38710 → myo-inositol + phosphate  (cytoplasm)
   Genes: INM1

2. PI synthase (1-16:0, 2-16:1), ER membrane (No1) (r_2454No1)
   CDP-diacylglycerol (1-16:0, 2-16:1) [endoplasmic reticulum membrane] + myo-inositol [endoplasmic reticulum membrane] + 0.00061275 prot_Q10153 [cytoplasm] → H+ [endoplasmic reticulum membrane] + CMP [endoplasmic reticulum membrane] + 1-phosphatidyl-1D-myo-inositol (1-16:0, 2-16:1) [endoplasmic reticulum membrane]
   Genes: PIS1

3. PI synthase (1-16:1, 2-16:1), ER membrane (No1) (r_2455No1)
   CDP-diacylglycerol (1-16:1, 2-16:1) [endoplasmic reticulum membrane] + myo-inositol [endoplasmic reticulum membrane] + 0.00061275 prot_Q10153 [cytoplasm] → H+ [endoplasmic reticulum membrane] + CMP [endoplasmic reticulum membrane] + 1-phosphatidyl-1D-myo-inositol (1-16:1, 2-16:1) [endoplasmic reticulum membrane]
   Genes: PIS1

4. PI synthase (1-18:0, 2-16:1), ER membrane (No1) (r_2456No1)
   CDP-diacylglycerol (1-18:0, 2-16:1) [endoplasmic reticulum membrane] + myo-inositol [endoplasmic reticulum membrane] + 0.00061275 prot_Q10153 [cytoplasm] → H+ [endoplasmic reticulum membrane] + CMP [endoplasmic reticulum membrane] + 1-phosphatidyl-1D-myo-inositol (1-18:0, 2-16:1) [endoplasmic reticulum membrane]
   Genes: PIS1

5. PI synthase (1-18:1, 2-16:1), ER membrane (No1) (r_2457No1)
   CDP-diacylglycerol (1-18:1, 2-16:1) [endoplasmic reticulum membrane] + myo-inositol [endoplasmic reticulum membrane] + 0.00061275 prot_Q10153 [cytoplasm] → H+ [endoplasmic reticulum membrane] + CMP [endoplasmic reticulum membrane] + 1-phosphatidyl-1D-myo-inositol (1-18:1, 2-16:1) [endoplasmic reticulum membrane]
   Genes: PIS1

6. PI synthase (1-16:0, 2-18:1), ER membrane (No1) (r_2458No1)
   CDP-diacylglycerol (1-16:0, 2-18:1) [endoplasmic reticulum membrane] + myo-inositol [endoplasmic reticulum membrane] + 0.00061275 prot_Q10153 [cytoplasm] → H+ [endoplasmic reticulum membrane] + CMP [endoplasmic reticulum membrane] + 1-phosphatidyl-1D-myo-inositol (1-16:0, 2-18:1) [endoplasmic reticulum membrane]
   Genes: PIS1

7. PI synthase (1-16:1, 2-18:1), ER membrane (No1) (r_2459No1)
   CDP-diacylglycerol (1-16:1, 2-18:1) [endoplasmic reticulum membrane] + myo-inositol [endoplasmic reticulum membrane] + 0.00061275 prot_Q10153 [cytoplasm] → H+ [endoplasmic reticulum membrane] + CMP [endoplasmic reticulum membrane] + 1-phosphatidyl-1D-myo-inositol (1-16:1, 2-18:1) [endoplasmic reticulum membrane]
   Genes: PIS1

8. PI synthase (1-18:0, 2-18:1), ER membrane (No1) (r_2460No1)
   CDP-diacylglycerol (1-18:0, 2-18:1) [endoplasmic reticulum membrane] + myo-inositol [endoplasmic reticulum membrane] + 0.00061275 prot_Q10153 [cytoplasm] → H+ [endoplasmic reticulum membrane] + CMP [endoplasmic reticulum membrane] + 1-phosphatidyl-1D-myo-inositol (1-18:0, 2-18:1) [endoplasmic reticulum membrane]
   Genes: PIS1

9. PI synthase (1-18:1, 2-18:1), ER membrane (No1) (r_2461No1)
   CDP-diacylglycerol (1-18:1, 2-18:1) [endoplasmic reticulum membrane] + myo-inositol [endoplasmic reticulum membrane] + 0.00061275 prot_Q10153 [cytoplasm] → H+ [endoplasmic reticulum membrane] + CMP [endoplasmic reticulum membrane] + 1-phosphatidyl-1D-myo-inositol (1-18:1, 2-18:1) [endoplasmic reticulum membrane]
   Genes: PIS1

10. phosphatidylinositol 4-kinase (1-16:0, 2-16:1), vacuolar membrane (No1) (r_2828No1)
   1-phosphatidyl-1D-myo-inositol (1-16:0, 2-16:1) [vacuolar membrane] + ATP [vacuolar membrane] + 0.00010028 prot_Q9UT42 [cytoplasm] → H+ [vacuolar membrane] + ADP [vacuolar membrane] + 1-phosphatidyl-1D-myo-inositol 4-phosphate (1-16:0, 2-16:1) [vacuolar membrane]
   Genes: LSB6

11. phosphatidylinositol 4-kinase (1-16:1, 2-16:1), vacuolar membrane (No1) (r_2829No1)
   ATP [vacuolar membrane] + 1-phosphatidyl-1D-myo-inositol (1-16:1, 2-16:1) [vacuolar membrane] + 0.00010028 prot_Q9UT42 [cytoplasm] → H+ [vacuolar membrane] + ADP [vacuolar membrane] + 1-phosphatidyl-1D-myo-inositol 4-phosphate (1-16:1, 2-16:1) [vacuolar membrane]
   Genes: LSB6

12. phosphatidylinositol 4-kinase (1-18:0, 2-16:1), vacuolar membrane (No1) (r_2830No1)
   ATP [vacuolar membrane] + 1-phosphatidyl-1D-myo-inositol (1-18:0, 2-16:1) [vacuolar membrane] + 0.00010028 prot_Q9UT42 [cytoplasm] → H+ [vacuolar membrane] + ADP [vacuolar membrane] + 1-phosphatidyl-1D-myo-inositol 4-phosphate (1-18:0, 2-16:1) [vacuolar membrane]
   Genes: LSB6

13. phosphatidylinositol 4-kinase (1-18:1, 2-16:1), vacuolar membrane (No1) (r_2831No1)
   ATP [vacuolar membrane] + 1-phosphatidyl-1D-myo-inositol (1-18:1, 2-16:1) [vacuolar membrane] + 0.00010028 prot_Q9UT42 [cytoplasm] → H+ [vacuolar membrane] + ADP [vacuolar membrane] + 1-phosphatidyl-1D-myo-inositol 4-phosphate (1-18:1, 2-16:1) [vacuolar membrane]
   Genes: LSB6

14. phosphatidylinositol 4-kinase (1-16:0, 2-18:1), vacuolar membrane (No1) (r_2832No1)
   ATP [vacuolar membrane] + 1-phosphatidyl-1D-myo-inositol (1-16:0, 2-18:1) [vacuolar membrane] + 0.00010028 prot_Q9UT42 [cytoplasm] → H+ [vacuolar membrane] + ADP [vacuolar membrane] + 1-phosphatidyl-1D-myo-inositol 4-phosphate (1-16:0, 2-18:1) [vacuolar membrane]
   Genes: LSB6

15. phosphatidylinositol 4-kinase (1-16:1, 2-18:1), vacuolar membrane (No1) (r_2833No1)
   ATP [vacuolar membrane] + 1-phosphatidyl-1D-myo-inositol (1-16:1, 2-18:1) [vacuolar membrane] + 0.00010028 prot_Q9UT42 [cytoplasm] → H+ [vacuolar membrane] + ADP [vacuolar membrane] + 1-phosphatidyl-1D-myo-inositol 4-phosphate (1-16:1, 2-18:1) [vacuolar membrane]
   Genes: LSB6

16. phosphatidylinositol 4-kinase (1-18:0, 2-18:1), vacuolar membrane (No1) (r_2834No1)
   ATP [vacuolar membrane] + 1-phosphatidyl-1D-myo-inositol (1-18:0, 2-18:1) [vacuolar membrane] + 0.00010028 prot_Q9UT42 [cytoplasm] → H+ [vacuolar membrane] + ADP [vacuolar membrane] + 1-phosphatidyl-1D-myo-inositol 4-phosphate (1-18:0, 2-18:1) [vacuolar membrane]
   Genes: LSB6

17. phosphatidylinositol 4-kinase (1-18:1, 2-18:1), vacuolar membrane (No1) (r_2835No1)
   ATP [vacuolar membrane] + 1-phosphatidyl-1D-myo-inositol (1-18:1, 2-18:1) [vacuolar membrane] + 0.00010028 prot_Q9UT42 [cytoplasm] → H+ [vacuolar membrane] + ADP [vacuolar membrane] + 1-phosphatidyl-1D-myo-inositol 4-phosphate (1-18:1, 2-18:1) [vacuolar membrane]
   Genes: LSB6

18. phosphatidylinositol 4-kinase (1-16:0, 2-16:1), nucleus (No1) (r_2844No1)
   ATP [nucleus] + 1-phosphatidyl-1D-myo-inositol (1-16:0, 2-16:1) [nucleus] + 0.00010028 prot_Q10366 [cytoplasm] → ADP [nucleus] + H+ [nucleus] + 1-phosphatidyl-1D-myo-inositol 4-phosphate (1-16:0, 2-16:1) [nucleus]
   Genes: PIK1

19. PI 4-P 5-kinase (1-16:0, 2-16:1), nucleus (No1) (r_2860No1)
   ATP [nucleus] + 1-phosphatidyl-1D-myo-inositol 4-phosphate (1-16:0, 2-16:1) [nucleus] + 0.00015525 prot_O13853 [cytoplasm] → ADP [nucleus] + H+ [nucleus] + 1-phosphatidyl-1D-myo-inositol 4,5-bisphosphate (1-16:0, 2-16:1) [nucleus]
   Genes: MSS4

20. PI 4,5-P2 phospholipase C (1-16:0, 2-16:1), nucleus (No1) (r_3090No1)
   H2O [nucleus] + 1-phosphatidyl-1D-myo-inositol 4,5-bisphosphate (1-16:0, 2-16:1) [nucleus] + 3.2023e-07 prot_P40977 [cytoplasm] → 1D-myo-inositol 1,4,5-trisphosphate [nucleus] + H+ [nucleus] + diglyceride (1-16:0, 2-16:1) [nucleus]
   Genes: PLC1

21. inositol-1,4,5-triphosphate 6-kinase, nucleus (No1) (r_0574No1)
   1D-myo-inositol 1,4,5-trisphosphate [nucleus] + ATP [nucleus] + H+ [nucleus] + 6.8083e-06 prot_Q9US14 [cytoplasm] → 1D-myo-inositol 1,4,5,6-tetrakisphosphate [nucleus] + ADP [nucleus]
   Genes: ARG82

22. inositol-1,4,5,6- tetrakisphosphate 3-kinase, nucleus (No1) (r_0573No1)
   1D-myo-inositol 1,4,5,6-tetrakisphosphate [nucleus] + ATP [nucleus] + H+ [nucleus] + 6.8083e-06 prot_Q9US14 [cytoplasm] → ADP [nucleus] + myo-inositol 1,3,4,5,6-pentakisphosphate [nucleus]
   Genes: ARG82

23. inositol-1,3,4,5,6-pentakisphosphate 2-kinase (No1) (r_0571No1)
   ATP [nucleus] + H+ [nucleus] + myo-inositol 1,3,4,5,6-pentakisphosphate [nucleus] + 0.00037844 prot_Q9USK0 [cytoplasm] → ADP [nucleus] + myo-inositol hexakisphosphate [nucleus]
   Genes: IPK1

24. inositol-1,4,5-trisphosphate 3-kinase, nucleus (No1) (r_0575No1)
   1D-myo-inositol 1,4,5-trisphosphate [nucleus] + ATP [nucleus] + H+ [nucleus] + 6.8083e-06 prot_Q9US14 [cytoplasm] → 1D-myo-inositol 1,3,4,5-tetrakisphosphate [nucleus] + ADP [nucleus]
   Genes: ARG82

25. inositol-1,3,4,5-triphosphate 6-kinase, nucleus (No1) (r_0572No1)
   1D-myo-inositol 1,3,4,5-tetrakisphosphate [nucleus] + ATP [nucleus] + H+ [nucleus] + 6.8083e-06 prot_Q9US14 [cytoplasm] → ADP [nucleus] + myo-inositol 1,3,4,5,6-pentakisphosphate [nucleus]
   Genes: ARG82

26. phosphatidylinositol 4-kinase (1-16:1, 2-16:1), nucleus (No1) (r_2845No1)
   ATP [nucleus] + 1-phosphatidyl-1D-myo-inositol (1-16:1, 2-16:1) [nucleus] + 0.00010028 prot_Q10366 [cytoplasm] → ADP [nucleus] + H+ [nucleus] + 1-phosphatidyl-1D-myo-inositol 4-phosphate (1-16:1, 2-16:1) [nucleus]
   Genes: PIK1

27. PI 4-P 5-kinase (1-16:1, 2-16:1), nucleus (No1) (r_2861No1)
   ATP [nucleus] + 1-phosphatidyl-1D-myo-inositol 4-phosphate (1-16:1, 2-16:1) [nucleus] + 0.00015525 prot_O13853 [cytoplasm] → ADP [nucleus] + H+ [nucleus] + 1-phosphatidyl-1D-myo-inositol 4,5-bisphosphate (1-16:1, 2-16:1) [nucleus]
   Genes: MSS4

28. PI 4,5-P2 phospholipase C (1-16:1, 2-16:1), nucleus (No1) (r_3091No1)
   H2O [nucleus] + 1-phosphatidyl-1D-myo-inositol 4,5-bisphosphate (1-16:1, 2-16:1) [nucleus] + 3.2023e-07 prot_P40977 [cytoplasm] → 1D-myo-inositol 1,4,5-trisphosphate [nucleus] + H+ [nucleus] + diglyceride (1-16:1, 2-16:1) [nucleus]
   Genes: PLC1

29. phosphatidylinositol 4-kinase (1-18:0, 2-16:1), nucleus (No1) (r_2846No1)
   ATP [nucleus] + 1-phosphatidyl-1D-myo-inositol (1-18:0, 2-16:1) [nucleus] + 0.00010028 prot_Q10366 [cytoplasm] → ADP [nucleus] + H+ [nucleus] + 1-phosphatidyl-1D-myo-inositol 4-phosphate (1-18:0, 2-16:1) [nucleus]
   Genes: PIK1

30. PI 4-P 5-kinase (1-18:0, 2-16:1), nucleus (No1) (r_2862No1)
   ATP [nucleus] + 1-phosphatidyl-1D-myo-inositol 4-phosphate (1-18:0, 2-16:1) [nucleus] + 0.00015525 prot_O13853 [cytoplasm] → ADP [nucleus] + H+ [nucleus] + 1-phosphatidyl-1D-myo-inositol 4,5-bisphosphate (1-18:0, 2-16:1) [nucleus]
   Genes: MSS4

31. PI 4,5-P2 phospholipase C (1-18:0, 2-16:1), nucleus (No1) (r_3092No1)
   H2O [nucleus] + 1-phosphatidyl-1D-myo-inositol 4,5-bisphosphate (1-18:0, 2-16:1) [nucleus] + 3.2023e-07 prot_P40977 [cytoplasm] → 1D-myo-inositol 1,4,5-trisphosphate [nucleus] + H+ [nucleus] + diglyceride (1-18:0, 2-16:1) [nucleus]
   Genes: PLC1

32. phosphatidylinositol 4-kinase (1-18:1, 2-16:1), nucleus (No1) (r_2847No1)
   ATP [nucleus] + 1-phosphatidyl-1D-myo-inositol (1-18:1, 2-16:1) [nucleus] + 0.00010028 prot_Q10366 [cytoplasm] → ADP [nucleus] + H+ [nucleus] + 1-phosphatidyl-1D-myo-inositol 4-phosphate (1-18:1, 2-16:1) [nucleus]
   Genes: PIK1

33. PI 4-P 5-kinase (1-18:1, 2-16:1), nucleus (No1) (r_2863No1)
   ATP [nucleus] + 1-phosphatidyl-1D-myo-inositol 4-phosphate (1-18:1, 2-16:1) [nucleus] + 0.00015525 prot_O13853 [cytoplasm] → ADP [nucleus] + H+ [nucleus] + 1-phosphatidyl-1D-myo-inositol 4,5-bisphosphate (1-18:1, 2-16:1) [nucleus]
   Genes: MSS4

34. PI 4,5-P2 phospholipase C (1-18:1, 2-16:1), nucleus (No1) (r_3093No1)
   H2O [nucleus] + 1-phosphatidyl-1D-myo-inositol 4,5-bisphosphate (1-18:1, 2-16:1) [nucleus] + 3.2023e-07 prot_P40977 [cytoplasm] → 1D-myo-inositol 1,4,5-trisphosphate [nucleus] + H+ [nucleus] + diglyceride (1-18:1, 2-16:1) [nucleus]
   Genes: PLC1

35. phosphatidylinositol 4-kinase (1-16:0, 2-18:1), nucleus (No1) (r_2848No1)
   ATP [nucleus] + 1-phosphatidyl-1D-myo-inositol (1-16:0, 2-18:1) [nucleus] + 0.00010028 prot_Q10366 [cytoplasm] → ADP [nucleus] + H+ [nucleus] + 1-phosphatidyl-1D-myo-inositol 4-phosphate (1-16:0, 2-18:1) [nucleus]
   Genes: PIK1

36. PI 4-P 5-kinase (1-16:0, 2-18:1), nucleus (No1) (r_2864No1)
   ATP [nucleus] + 1-phosphatidyl-1D-myo-inositol 4-phosphate (1-16:0, 2-18:1) [nucleus] + 0.00015525 prot_O13853 [cytoplasm] → ADP [nucleus] + H+ [nucleus] + 1-phosphatidyl-1D-myo-inositol 4,5-bisphosphate (1-16:0, 2-18:1) [nucleus]
   Genes: MSS4

37. PI 4,5-P2 phospholipase C (1-16:0, 2-18:1), nucleus (No1) (r_3094No1)
   H2O [nucleus] + 1-phosphatidyl-1D-myo-inositol 4,5-bisphosphate (1-16:0, 2-18:1) [nucleus] + 3.2023e-07 prot_P40977 [cytoplasm] → 1D-myo-inositol 1,4,5-trisphosphate [nucleus] + H+ [nucleus] + diglyceride (1-16:0, 2-18:1) [nucleus]
   Genes: PLC1

38. phosphatidylinositol 4-kinase (1-16:1, 2-18:1), nucleus (No1) (r_2849No1)
   ATP [nucleus] + 1-phosphatidyl-1D-myo-inositol (1-16:1, 2-18:1) [nucleus] + 0.00010028 prot_Q10366 [cytoplasm] → ADP [nucleus] + H+ [nucleus] + 1-phosphatidyl-1D-myo-inositol 4-phosphate (1-16:1, 2-18:1) [nucleus]
   Genes: PIK1

39. PI 4-P 5-kinase (1-16:1, 2-18:1), nucleus (No1) (r_2865No1)
   ATP [nucleus] + 1-phosphatidyl-1D-myo-inositol 4-phosphate (1-16:1, 2-18:1) [nucleus] + 0.00015525 prot_O13853 [cytoplasm] → ADP [nucleus] + H+ [nucleus] + 1-phosphatidyl-1D-myo-inositol 4,5-bisphosphate (1-16:1, 2-18:1) [nucleus]
   Genes: MSS4

40. PI 4,5-P2 phospholipase C (1-16:1, 2-18:1), nucleus (No1) (r_3095No1)
   H2O [nucleus] + 1-phosphatidyl-1D-myo-inositol 4,5-bisphosphate (1-16:1, 2-18:1) [nucleus] + 3.2023e-07 prot_P40977 [cytoplasm] → 1D-myo-inositol 1,4,5-trisphosphate [nucleus] + H+ [nucleus] + diglyceride (1-16:1, 2-18:1) [nucleus]
   Genes: PLC1

41. phosphatidylinositol 4-kinase (1-18:0, 2-18:1), nucleus (No1) (r_2850No1)
   ATP [nucleus] + 1-phosphatidyl-1D-myo-inositol (1-18:0, 2-18:1) [nucleus] + 0.00010028 prot_Q10366 [cytoplasm] → ADP [nucleus] + H+ [nucleus] + 1-phosphatidyl-1D-myo-inositol 4-phosphate (1-18:0, 2-18:1) [nucleus]
   Genes: PIK1

42. PI 4-P 5-kinase (1-18:0, 2-18:1), nucleus (No1) (r_2866No1)
   ATP [nucleus] + 1-phosphatidyl-1D-myo-inositol 4-phosphate (1-18:0, 2-18:1) [nucleus] + 0.00015525 prot_O13853 [cytoplasm] → ADP [nucleus] + H+ [nucleus] + 1-phosphatidyl-1D-myo-inositol 4,5-bisphosphate (1-18:0, 2-18:1) [nucleus]
   Genes: MSS4

43. PI 4,5-P2 phospholipase C (1-18:0, 2-18:1), nucleus (No1) (r_3096No1)
   H2O [nucleus] + 1-phosphatidyl-1D-myo-inositol 4,5-bisphosphate (1-18:0, 2-18:1) [nucleus] + 3.2023e-07 prot_P40977 [cytoplasm] → 1D-myo-inositol 1,4,5-trisphosphate [nucleus] + H+ [nucleus] + diglyceride (1-18:0, 2-18:1) [nucleus]
   Genes: PLC1

44. phosphatidylinositol 4-kinase (1-18:1, 2-18:1), nucleus (No1) (r_2851No1)
   ATP [nucleus] + 1-phosphatidyl-1D-myo-inositol (1-18:1, 2-18:1) [nucleus] + 0.00010028 prot_Q10366 [cytoplasm] → ADP [nucleus] + H+ [nucleus] + 1-phosphatidyl-1D-myo-inositol 4-phosphate (1-18:1, 2-18:1) [nucleus]
   Genes: PIK1

45. PI 4-P 5-kinase (1-18:1, 2-18:1), nucleus (No1) (r_2867No1)
   ATP [nucleus] + 1-phosphatidyl-1D-myo-inositol 4-phosphate (1-18:1, 2-18:1) [nucleus] + 0.00015525 prot_O13853 [cytoplasm] → ADP [nucleus] + H+ [nucleus] + 1-phosphatidyl-1D-myo-inositol 4,5-bisphosphate (1-18:1, 2-18:1) [nucleus]
   Genes: MSS4

46. PI 4,5-P2 phospholipase C (1-18:1, 2-18:1), nucleus (No1) (r_3097No1)
   H2O [nucleus] + 1-phosphatidyl-1D-myo-inositol 4,5-bisphosphate (1-18:1, 2-18:1) [nucleus] + 3.2023e-07 prot_P40977 [cytoplasm] → 1D-myo-inositol 1,4,5-trisphosphate [nucleus] + H+ [nucleus] + diglyceride (1-18:1, 2-18:1) [nucleus]
   Genes: PLC1

47. phosphatidylinositol 3-kinase (1-16:0, 2-16:1), vacuolar membrane (No1) (r_2852No1)
   1-phosphatidyl-1D-myo-inositol (1-16:0, 2-16:1) [vacuolar membrane] + ATP [vacuolar membrane] + 1.7361 prot_O42900 [cytoplasm] + 1.7361 prot_P50520 [cytoplasm] → H+ [vacuolar membrane] + ADP [vacuolar membrane] + 1-phosphatidyl-1D-myo-inositol 3-phosphate (1-16:0, 2-16:1) [vacuolar membrane]
   Genes: VPS15 and VPS34

48. PI 3-P 5-kinase (1-16:0, 2-16:1), vacuolar membrane (No1) (r_2876No1)
   ATP [vacuolar membrane] + 1-phosphatidyl-1D-myo-inositol 3-phosphate (1-16:0, 2-16:1) [vacuolar membrane] + 6.8083e-06 prot_O59722 [cytoplasm] → H+ [vacuolar membrane] + ADP [vacuolar membrane] + 1-phosphatidyl-1D-myo-inositol 3,5-bisphosphate (1-16:0, 2-16:1) [vacuolar membrane]
   Genes: FAB1

49. phosphatidylinositol 3-kinase (1-16:1, 2-16:1), vacuolar membrane (No1) (r_2853No1)
   ATP [vacuolar membrane] + 1-phosphatidyl-1D-myo-inositol (1-16:1, 2-16:1) [vacuolar membrane] + 1.7361 prot_O42900 [cytoplasm] + 1.7361 prot_P50520 [cytoplasm] → H+ [vacuolar membrane] + ADP [vacuolar membrane] + 1-phosphatidyl-1D-myo-inositol 3-phosphate (1-16:1, 2-16:1) [vacuolar membrane]
   Genes: VPS15 and VPS34

50. PI 3-P 5-kinase (1-16:1, 2-16:1), vacuolar membrane (No1) (r_2877No1)
   ATP [vacuolar membrane] + 1-phosphatidyl-1D-myo-inositol 3-phosphate (1-16:1, 2-16:1) [vacuolar membrane] + 6.8083e-06 prot_O59722 [cytoplasm] → H+ [vacuolar membrane] + ADP [vacuolar membrane] + 1-phosphatidyl-1D-myo-inositol 3,5-bisphosphate (1-16:1, 2-16:1) [vacuolar membrane]
   Genes: FAB1

51. phosphatidylinositol 3-kinase (1-18:0, 2-16:1), vacuolar membrane (No1) (r_2854No1)
   ATP [vacuolar membrane] + 1-phosphatidyl-1D-myo-inositol (1-18:0, 2-16:1) [vacuolar membrane] + 1.7361 prot_O42900 [cytoplasm] + 1.7361 prot_P50520 [cytoplasm] → H+ [vacuolar membrane] + ADP [vacuolar membrane] + 1-phosphatidyl-1D-myo-inositol 3-phosphate (1-18:0, 2-16:1) [vacuolar membrane]
   Genes: VPS15 and VPS34

52. PI 3-P 5-kinase (1-18:0, 2-16:1), vacuolar membrane (No1) (r_2878No1)
   ATP [vacuolar membrane] + 1-phosphatidyl-1D-myo-inositol 3-phosphate (1-18:0, 2-16:1) [vacuolar membrane] + 6.8083e-06 prot_O59722 [cytoplasm] → H+ [vacuolar membrane] + ADP [vacuolar membrane] + 1-phosphatidyl-1D-myo-inositol 3,5-bisphosphate (1-18:0, 2-16:1) [vacuolar membrane]
   Genes: FAB1

53. phosphatidylinositol 3-kinase (1-18:1, 2-16:1), vacuolar membrane (No1) (r_2855No1)
   ATP [vacuolar membrane] + 1-phosphatidyl-1D-myo-inositol (1-18:1, 2-16:1) [vacuolar membrane] + 1.7361 prot_O42900 [cytoplasm] + 1.7361 prot_P50520 [cytoplasm] → H+ [vacuolar membrane] + ADP [vacuolar membrane] + 1-phosphatidyl-1D-myo-inositol 3-phosphate (1-18:1, 2-16:1) [vacuolar membrane]
   Genes: VPS15 and VPS34

54. PI 3-P 5-kinase (1-18:1, 2-16:1), vacuolar membrane (No1) (r_2879No1)
   ATP [vacuolar membrane] + 1-phosphatidyl-1D-myo-inositol 3-phosphate (1-18:1, 2-16:1) [vacuolar membrane] + 6.8083e-06 prot_O59722 [cytoplasm] → H+ [vacuolar membrane] + ADP [vacuolar membrane] + 1-phosphatidyl-1D-myo-inositol 3,5-bisphosphate (1-18:1, 2-16:1) [vacuolar membrane]
   Genes: FAB1

55. phosphatidylinositol 3-kinase (1-16:0, 2-18:1), vacuolar membrane (No1) (r_2856No1)
   ATP [vacuolar membrane] + 1-phosphatidyl-1D-myo-inositol (1-16:0, 2-18:1) [vacuolar membrane] + 1.7361 prot_O42900 [cytoplasm] + 1.7361 prot_P50520 [cytoplasm] → H+ [vacuolar membrane] + ADP [vacuolar membrane] + 1-phosphatidyl-1D-myo-inositol 3-phosphate (1-16:0, 2-18:1) [vacuolar membrane]
   Genes: VPS15 and VPS34

56. PI 3-P 5-kinase (1-16:0, 2-18:1), vacuolar membrane (No1) (r_2880No1)
   ATP [vacuolar membrane] + 1-phosphatidyl-1D-myo-inositol 3-phosphate (1-16:0, 2-18:1) [vacuolar membrane] + 6.8083e-06 prot_O59722 [cytoplasm] → H+ [vacuolar membrane] + ADP [vacuolar membrane] + 1-phosphatidyl-1D-myo-inositol 3,5-bisphosphate (1-16:0, 2-18:1) [vacuolar membrane]
   Genes: FAB1

57. phosphatidylinositol 3-kinase (1-16:1, 2-18:1), vacuolar membrane (No1) (r_2857No1)
   ATP [vacuolar membrane] + 1-phosphatidyl-1D-myo-inositol (1-16:1, 2-18:1) [vacuolar membrane] + 1.7361 prot_O42900 [cytoplasm] + 1.7361 prot_P50520 [cytoplasm] → H+ [vacuolar membrane] + ADP [vacuolar membrane] + 1-phosphatidyl-1D-myo-inositol 3-phosphate (1-16:1, 2-18:1) [vacuolar membrane]
   Genes: VPS15 and VPS34

58. PI 3-P 5-kinase (1-16:1, 2-18:1), vacuolar membrane (No1) (r_2881No1)
   ATP [vacuolar membrane] + 1-phosphatidyl-1D-myo-inositol 3-phosphate (1-16:1, 2-18:1) [vacuolar membrane] + 6.8083e-06 prot_O59722 [cytoplasm] → H+ [vacuolar membrane] + ADP [vacuolar membrane] + 1-phosphatidyl-1D-myo-inositol 3,5-bisphosphate (1-16:1, 2-18:1) [vacuolar membrane]
   Genes: FAB1

59. phosphatidylinositol 3-kinase (1-18:0, 2-18:1), vacuolar membrane (No1) (r_2858No1)
   ATP [vacuolar membrane] + 1-phosphatidyl-1D-myo-inositol (1-18:0, 2-18:1) [vacuolar membrane] + 1.7361 prot_O42900 [cytoplasm] + 1.7361 prot_P50520 [cytoplasm] → H+ [vacuolar membrane] + ADP [vacuolar membrane] + 1-phosphatidyl-1D-myo-inositol 3-phosphate (1-18:0, 2-18:1) [vacuolar membrane]
   Genes: VPS15 and VPS34

60. PI 3-P 5-kinase (1-18:0, 2-18:1), vacuolar membrane (No1) (r_2882No1)
   ATP [vacuolar membrane] + 1-phosphatidyl-1D-myo-inositol 3-phosphate (1-18:0, 2-18:1) [vacuolar membrane] + 6.8083e-06 prot_O59722 [cytoplasm] → H+ [vacuolar membrane] + ADP [vacuolar membrane] + 1-phosphatidyl-1D-myo-inositol 3,5-bisphosphate (1-18:0, 2-18:1) [vacuolar membrane]
   Genes: FAB1

61. phosphatidylinositol 3-kinase (1-18:1, 2-18:1), vacuolar membrane (No1) (r_2859No1)
   ATP [vacuolar membrane] + 1-phosphatidyl-1D-myo-inositol (1-18:1, 2-18:1) [vacuolar membrane] + 1.7361 prot_O42900 [cytoplasm] + 1.7361 prot_P50520 [cytoplasm] → H+ [vacuolar membrane] + ADP [vacuolar membrane] + 1-phosphatidyl-1D-myo-inositol 3-phosphate (1-18:1, 2-18:1) [vacuolar membrane]
   Genes: VPS15 and VPS34

62. PI 3-P 5-kinase (1-18:1, 2-18:1), vacuolar membrane (No1) (r_2883No1)
   ATP [vacuolar membrane] + 1-phosphatidyl-1D-myo-inositol 3-phosphate (1-18:1, 2-18:1) [vacuolar membrane] + 6.8083e-06 prot_O59722 [cytoplasm] → H+ [vacuolar membrane] + ADP [vacuolar membrane] + 1-phosphatidyl-1D-myo-inositol 3,5-bisphosphate (1-18:1, 2-18:1) [vacuolar membrane]
   Genes: FAB1

63. PI 4,5-P2 phospholipase C (1-16:0, 2-16:1), cytoplasm (No1) (r_3082No1)
   H2O + 1-phosphatidyl-1D-myo-inositol 4,5-bisphosphate (1-16:0, 2-16:1) + 3.2023e-07 prot_P40977 → H+ + diglyceride (1-16:0, 2-16:1) + 1D-myo-inositol 1,4,5-trisphosphate  (cytoplasm)
   Genes: PLC1

64. PI 4,5-P2 phospholipase C (1-16:1, 2-16:1), cytoplasm (No1) (r_3083No1)
   H2O + 1-phosphatidyl-1D-myo-inositol 4,5-bisphosphate (1-16:1, 2-16:1) + 3.2023e-07 prot_P40977 → H+ + 1D-myo-inositol 1,4,5-trisphosphate + diglyceride (1-16:1, 2-16:1)  (cytoplasm)
   Genes: PLC1

65. PI 4,5-P2 phospholipase C (1-18:0, 2-16:1), cytoplasm (No1) (r_3084No1)
   H2O + 1-phosphatidyl-1D-myo-inositol 4,5-bisphosphate (1-18:0, 2-16:1) + 3.2023e-07 prot_P40977 → H+ + 1D-myo-inositol 1,4,5-trisphosphate + diglyceride (1-18:0, 2-16:1)  (cytoplasm)
   Genes: PLC1

66. PI 4,5-P2 phospholipase C (1-18:1, 2-16:1), cytoplasm (No1) (r_3085No1)
   H2O + 1-phosphatidyl-1D-myo-inositol 4,5-bisphosphate (1-18:1, 2-16:1) + 3.2023e-07 prot_P40977 → H+ + 1D-myo-inositol 1,4,5-trisphosphate + diglyceride (1-18:1, 2-16:1)  (cytoplasm)
   Genes: PLC1

67. PI 4,5-P2 phospholipase C (1-16:0, 2-18:1), cytoplasm (No1) (r_3086No1)
   H2O + 1-phosphatidyl-1D-myo-inositol 4,5-bisphosphate (1-16:0, 2-18:1) + 3.2023e-07 prot_P40977 → H+ + 1D-myo-inositol 1,4,5-trisphosphate + diglyceride (1-16:0, 2-18:1)  (cytoplasm)
   Genes: PLC1

68. PI 4,5-P2 phospholipase C (1-16:1, 2-18:1), cytoplasm (No1) (r_3087No1)
   H2O + 1-phosphatidyl-1D-myo-inositol 4,5-bisphosphate (1-16:1, 2-18:1) + 3.2023e-07 prot_P40977 → H+ + 1D-myo-inositol 1,4,5-trisphosphate + diglyceride (1-16:1, 2-18:1)  (cytoplasm)
   Genes: PLC1

69. PI 4,5-P2 phospholipase C (1-18:0, 2-18:1), cytoplasm (No1) (r_3088No1)
   H2O + 1-phosphatidyl-1D-myo-inositol 4,5-bisphosphate (1-18:0, 2-18:1) + 3.2023e-07 prot_P40977 → H+ + 1D-myo-inositol 1,4,5-trisphosphate + diglyceride (1-18:0, 2-18:1)  (cytoplasm)
   Genes: PLC1

70. PI 4,5-P2 phospholipase C (1-18:1, 2-18:1), cytoplasm (No1) (r_3089No1)
   H2O + 1-phosphatidyl-1D-myo-inositol 4,5-bisphosphate (1-18:1, 2-18:1) + 3.2023e-07 prot_P40977 → H+ + 1D-myo-inositol 1,4,5-trisphosphate + diglyceride (1-18:1, 2-18:1)  (cytoplasm)
   Genes: PLC1

71. PI 3-P phosphatase (1-16:0, 2-16:1), ER membrane (No1) (r_3128No1)
   H2O [endoplasmic reticulum membrane] + 1-phosphatidyl-1D-myo-inositol 3-phosphate (1-16:0, 2-16:1) [endoplasmic reticulum membrane] + 2.5253e-05 prot_O60162 [cytoplasm] → phosphate [endoplasmic reticulum membrane] + 1-phosphatidyl-1D-myo-inositol (1-16:0, 2-16:1) [endoplasmic reticulum membrane]
   Genes: SAC1

72. PI 3-P phosphatase (1-16:1, 2-16:1), ER membrane (No1) (r_3129No1)
   H2O [endoplasmic reticulum membrane] + 1-phosphatidyl-1D-myo-inositol 3-phosphate (1-16:1, 2-16:1) [endoplasmic reticulum membrane] + 2.5253e-05 prot_O60162 [cytoplasm] → phosphate [endoplasmic reticulum membrane] + 1-phosphatidyl-1D-myo-inositol (1-16:1, 2-16:1) [endoplasmic reticulum membrane]
   Genes: SAC1

73. PI 3-P phosphatase (1-18:0, 2-16:1), ER membrane (No1) (r_3130No1)
   H2O [endoplasmic reticulum membrane] + 1-phosphatidyl-1D-myo-inositol 3-phosphate (1-18:0, 2-16:1) [endoplasmic reticulum membrane] + 2.5253e-05 prot_O60162 [cytoplasm] → phosphate [endoplasmic reticulum membrane] + 1-phosphatidyl-1D-myo-inositol (1-18:0, 2-16:1) [endoplasmic reticulum membrane]
   Genes: SAC1

74. PI 3-P phosphatase (1-18:1, 2-16:1), ER membrane (No1) (r_3131No1)
   H2O [endoplasmic reticulum membrane] + 1-phosphatidyl-1D-myo-inositol 3-phosphate (1-18:1, 2-16:1) [endoplasmic reticulum membrane] + 2.5253e-05 prot_O60162 [cytoplasm] → phosphate [endoplasmic reticulum membrane] + 1-phosphatidyl-1D-myo-inositol (1-18:1, 2-16:1) [endoplasmic reticulum membrane]
   Genes: SAC1

75. PI 3-P phosphatase (1-16:0, 2-18:1), ER membrane (No1) (r_3132No1)
   H2O [endoplasmic reticulum membrane] + 1-phosphatidyl-1D-myo-inositol 3-phosphate (1-16:0, 2-18:1) [endoplasmic reticulum membrane] + 2.5253e-05 prot_O60162 [cytoplasm] → phosphate [endoplasmic reticulum membrane] + 1-phosphatidyl-1D-myo-inositol (1-16:0, 2-18:1) [endoplasmic reticulum membrane]
   Genes: SAC1

76. PI 3-P phosphatase (1-16:1, 2-18:1), ER membrane (No1) (r_3133No1)
   H2O [endoplasmic reticulum membrane] + 1-phosphatidyl-1D-myo-inositol 3-phosphate (1-16:1, 2-18:1) [endoplasmic reticulum membrane] + 2.5253e-05 prot_O60162 [cytoplasm] → phosphate [endoplasmic reticulum membrane] + 1-phosphatidyl-1D-myo-inositol (1-16:1, 2-18:1) [endoplasmic reticulum membrane]
   Genes: SAC1

77. PI 3-P phosphatase (1-18:0, 2-18:1), ER membrane (No1) (r_3134No1)
   H2O [endoplasmic reticulum membrane] + 1-phosphatidyl-1D-myo-inositol 3-phosphate (1-18:0, 2-18:1) [endoplasmic reticulum membrane] + 2.5253e-05 prot_O60162 [cytoplasm] → phosphate [endoplasmic reticulum membrane] + 1-phosphatidyl-1D-myo-inositol (1-18:0, 2-18:1) [endoplasmic reticulum membrane]
   Genes: SAC1

78. PI 3-P phosphatase (1-18:1, 2-18:1), ER membrane (No1) (r_3135No1)
   H2O [endoplasmic reticulum membrane] + 1-phosphatidyl-1D-myo-inositol 3-phosphate (1-18:1, 2-18:1) [endoplasmic reticulum membrane] + 2.5253e-05 prot_O60162 [cytoplasm] → phosphate [endoplasmic reticulum membrane] + 1-phosphatidyl-1D-myo-inositol (1-18:1, 2-18:1) [endoplasmic reticulum membrane]
   Genes: SAC1

79. PI 3-P phosphatase (1-16:0, 2-16:1), Golgi membrane (No1) (r_3136No1)
   H2O [Golgi membrane] + 1-phosphatidyl-1D-myo-inositol 3-phosphate (1-16:0, 2-16:1) [Golgi membrane] + 2.5253e-05 prot_O60162 [cytoplasm] → phosphate [Golgi membrane] + 1-phosphatidyl-1D-myo-inositol (1-16:0, 2-16:1) [Golgi membrane]
   Genes: SAC1

80. phosphatidylinositol 4-kinase (1-16:0, 2-16:1), Golgi membrane (No1) (r_2836No1)
   1-phosphatidyl-1D-myo-inositol (1-16:0, 2-16:1) [Golgi membrane] + ATP [Golgi membrane] + 0.00010028 prot_Q09711 [cytoplasm] + 0.00010028 prot_Q10366 [cytoplasm] → H+ [Golgi membrane] + ADP [Golgi membrane] + 1-phosphatidyl-1D-myo-inositol 4-phosphate (1-16:0, 2-16:1) [Golgi membrane]
   Genes: FRQ1 and PIK1

81. PI 4-P phosphatase (1-16:0, 2-16:1), Golgi membrane (No1) (r_3168No1)
   H2O [Golgi membrane] + 1-phosphatidyl-1D-myo-inositol 4-phosphate (1-16:0, 2-16:1) [Golgi membrane] + 2.5253e-05 prot_O60162 [cytoplasm] → phosphate [Golgi membrane] + 1-phosphatidyl-1D-myo-inositol (1-16:0, 2-16:1) [Golgi membrane]
   Genes: SAC1

82. PI 3-P phosphatase (1-16:1, 2-16:1), Golgi membrane (No1) (r_3137No1)
   H2O [Golgi membrane] + 1-phosphatidyl-1D-myo-inositol 3-phosphate (1-16:1, 2-16:1) [Golgi membrane] + 2.5253e-05 prot_O60162 [cytoplasm] → phosphate [Golgi membrane] + 1-phosphatidyl-1D-myo-inositol (1-16:1, 2-16:1) [Golgi membrane]
   Genes: SAC1

83. phosphatidylinositol 4-kinase (1-16:1, 2-16:1), Golgi membrane (No1) (r_2837No1)
   ATP [Golgi membrane] + 1-phosphatidyl-1D-myo-inositol (1-16:1, 2-16:1) [Golgi membrane] + 0.00010028 prot_Q09711 [cytoplasm] + 0.00010028 prot_Q10366 [cytoplasm] → H+ [Golgi membrane] + ADP [Golgi membrane] + 1-phosphatidyl-1D-myo-inositol 4-phosphate (1-16:1, 2-16:1) [Golgi membrane]
   Genes: FRQ1 and PIK1

84. PI 4-P phosphatase (1-16:1, 2-16:1), Golgi membrane (No1) (r_3169No1)
   H2O [Golgi membrane] + 1-phosphatidyl-1D-myo-inositol 4-phosphate (1-16:1, 2-16:1) [Golgi membrane] + 2.5253e-05 prot_O60162 [cytoplasm] → phosphate [Golgi membrane] + 1-phosphatidyl-1D-myo-inositol (1-16:1, 2-16:1) [Golgi membrane]
   Genes: SAC1

85. PI 3-P phosphatase (1-18:0, 2-16:1), Golgi membrane (No1) (r_3138No1)
   H2O [Golgi membrane] + 1-phosphatidyl-1D-myo-inositol 3-phosphate (1-18:0, 2-16:1) [Golgi membrane] + 2.5253e-05 prot_O60162 [cytoplasm] → phosphate [Golgi membrane] + 1-phosphatidyl-1D-myo-inositol (1-18:0, 2-16:1) [Golgi membrane]
   Genes: SAC1

86. phosphatidylinositol 4-kinase (1-18:0, 2-16:1), Golgi membrane (No1) (r_2838No1)
   ATP [Golgi membrane] + 1-phosphatidyl-1D-myo-inositol (1-18:0, 2-16:1) [Golgi membrane] + 0.00010028 prot_Q09711 [cytoplasm] + 0.00010028 prot_Q10366 [cytoplasm] → H+ [Golgi membrane] + ADP [Golgi membrane] + 1-phosphatidyl-1D-myo-inositol 4-phosphate (1-18:0, 2-16:1) [Golgi membrane]
   Genes: FRQ1 and PIK1

87. PI 4-P phosphatase (1-18:0, 2-16:1), Golgi membrane (No1) (r_3170No1)
   H2O [Golgi membrane] + 1-phosphatidyl-1D-myo-inositol 4-phosphate (1-18:0, 2-16:1) [Golgi membrane] + 2.5253e-05 prot_O60162 [cytoplasm] → phosphate [Golgi membrane] + 1-phosphatidyl-1D-myo-inositol (1-18:0, 2-16:1) [Golgi membrane]
   Genes: SAC1

88. PI 3-P phosphatase (1-18:1, 2-16:1), Golgi membrane (No1) (r_3139No1)
   H2O [Golgi membrane] + 1-phosphatidyl-1D-myo-inositol 3-phosphate (1-18:1, 2-16:1) [Golgi membrane] + 2.5253e-05 prot_O60162 [cytoplasm] → phosphate [Golgi membrane] + 1-phosphatidyl-1D-myo-inositol (1-18:1, 2-16:1) [Golgi membrane]
   Genes: SAC1

89. phosphatidylinositol 4-kinase (1-18:1, 2-16:1), Golgi membrane (No1) (r_2839No1)
   ATP [Golgi membrane] + 1-phosphatidyl-1D-myo-inositol (1-18:1, 2-16:1) [Golgi membrane] + 0.00010028 prot_Q09711 [cytoplasm] + 0.00010028 prot_Q10366 [cytoplasm] → H+ [Golgi membrane] + ADP [Golgi membrane] + 1-phosphatidyl-1D-myo-inositol 4-phosphate (1-18:1, 2-16:1) [Golgi membrane]
   Genes: FRQ1 and PIK1

90. PI 4-P phosphatase (1-18:1, 2-16:1), Golgi membrane (No1) (r_3171No1)
   H2O [Golgi membrane] + 1-phosphatidyl-1D-myo-inositol 4-phosphate (1-18:1, 2-16:1) [Golgi membrane] + 2.5253e-05 prot_O60162 [cytoplasm] → phosphate [Golgi membrane] + 1-phosphatidyl-1D-myo-inositol (1-18:1, 2-16:1) [Golgi membrane]
   Genes: SAC1

91. PI 3-P phosphatase (1-16:0, 2-18:1), Golgi membrane (No1) (r_3140No1)
   H2O [Golgi membrane] + 1-phosphatidyl-1D-myo-inositol 3-phosphate (1-16:0, 2-18:1) [Golgi membrane] + 2.5253e-05 prot_O60162 [cytoplasm] → phosphate [Golgi membrane] + 1-phosphatidyl-1D-myo-inositol (1-16:0, 2-18:1) [Golgi membrane]
   Genes: SAC1

92. phosphatidylinositol 4-kinase (1-16:0, 2-18:1), Golgi membrane (No1) (r_2840No1)
   ATP [Golgi membrane] + 1-phosphatidyl-1D-myo-inositol (1-16:0, 2-18:1) [Golgi membrane] + 0.00010028 prot_Q09711 [cytoplasm] + 0.00010028 prot_Q10366 [cytoplasm] → H+ [Golgi membrane] + ADP [Golgi membrane] + 1-phosphatidyl-1D-myo-inositol 4-phosphate (1-16:0, 2-18:1) [Golgi membrane]
   Genes: FRQ1 and PIK1

93. PI 4-P phosphatase (1-16:0, 2-18:1), Golgi membrane (No1) (r_3172No1)
   H2O [Golgi membrane] + 1-phosphatidyl-1D-myo-inositol 4-phosphate (1-16:0, 2-18:1) [Golgi membrane] + 2.5253e-05 prot_O60162 [cytoplasm] → phosphate [Golgi membrane] + 1-phosphatidyl-1D-myo-inositol (1-16:0, 2-18:1) [Golgi membrane]
   Genes: SAC1